# Multi-process regulation > G-protein-dependent signalling > heterotrimeric G-protein complex

Organism: Triticum dicoccoides
Source: MapMan bin assignment (PLAZA 5.0)

Multi-process regulation > G-protein-dependent signalling > heterotrimeric G-protein complex > canonical component alpha (GPA) (3):
LOC119349876, LOC119330797, TRIDC5BG078790

Multi-process regulation > G-protein-dependent signalling > heterotrimeric G-protein complex > non-canonical component alpha (XLG) (6):
- TRIDC4AG067290
- LOC119319193 (extra-large guanine nucleotide-binding protein 3-like)
- LOC119328043 (extra-large guanine nucleotide-binding protein 3-like)
- LOC119307563 (extra-large guanine nucleotide-binding protein 1-like)
- TRIDC6BG001470
- LOC119299397 (extra-large guanine nucleotide-binding protein 1-like)

Multi-process regulation > G-protein-dependent signalling > heterotrimeric G-protein complex > component beta (2):
LOC119287109, TRIDC4BG003440

Multi-process regulation > G-protein-dependent signalling > heterotrimeric G-protein complex > component gamma (8):
- LOC119301569 (keratin-associated protein 5-2-like)
- LOC119303053 (guanine nucleotide-binding protein subunit gamma 1-like)
- LOC119306194 (guanine nucleotide-binding protein subunit gamma 1-like)
- LOC119309433 (keratin-associated protein 5-2-like)
- TRIDC4AG069340
- TRIDC6AG014000
- TRIDC6BG019480
- TRIDC7AG001510

Identifier: 27.9.2
Parent bin: Multi-process regulation > G-protein-dependent signalling
Child terms with annotated genes: Multi-process regulation > G-protein-dependent signalling > heterotrimeric G-protein complex > canonical component alpha (GPA) (3); Multi-process regulation > G-protein-dependent signalling > heterotrimeric G-protein complex > non-canonical component alpha (XLG) (6); Multi-process regulation > G-protein-dependent signalling > heterotrimeric G-protein complex > component beta (2); Multi-process regulation > G-protein-dependent signalling > heterotrimeric G-protein complex > component gamma (8)
